# Fatty acid degradation - Gimesia algae
KEGG pathway gax00071
Organism: Gimesia algae (Prokaryotes > Bacteria > Planctomycetota > Gimesia)
Projected from a reference pathway through KEGG orthologs, so not all of it need apply to this organism.
Only part of this genome's gene assignments is listed here.
Class: Metabolism > Lipid metabolism

Reactions
3-Oxohexanoyl-CoA <=> Butanoyl-CoA + Acetyl-CoA. Acetyl-CoA + Butanoyl-CoA <=> CoA + 3-Oxohexanoyl-CoA (R01177, EC 2.3.1.9). Catalysed by acetyl-CoA C-acetyltransferase: thlA (Pan161_37510).
Acetoacetyl-CoA <=> Acetyl-CoA. 2 Acetyl-CoA <=> CoA + Acetoacetyl-CoA (R00238, EC 2.3.1.9). Catalysed by acetyl-CoA C-acetyltransferase: thlA.
Acyl-carrier protein + Long-chain fatty acid <=> Long-chain acyl-[acyl-carrier protein]. ATP + Long-chain fatty acid + Acyl-carrier protein <=> AMP + Diphosphate + Long-chain acyl-[acyl-carrier protein] (R01406, EC 6.2.1.20). Catalysed by acyl-[acyl-carrier-protein]-phospholipid O-acyltransferase / long-chain-fatty-acid--[acyl-carrier-protein] ligase: aas (Pan161_20860).
Aldehyde <=> Fatty acid. Aldehyde + NAD+ + H2O <=> Fatty acid + NADH + H+ (R00631, EC 1.2.1.3). Catalysed by aldehyde dehydrogenase (NAD+): puuC_1 (Pan161_32600), feaB (Pan161_40030).
